Cell Envelope Biosynthesis in Algibacter lectus DSM 15365
Subsystem of EMBL GEMs Algibacter lectus DSM 15365, a genome-scale metabolic model of Algibacter lectus DSM 15365. It holds 106 reactions and 33 genes.
The model file names no subsystems; reactions are grouped by the subsystem or pathway that their identifiers have in BiGG, VMH, KEGG or MetaCyc, so a group may be only a fragment of its pathway.

1. 3-oxoacyl-[acyl-carrier-protein] reductase (n-C4:0), EC 1.1.1.100
   Acetoacetyl-ACP + H+ + NADPH ⇌ (3R)-3-Hydroxyacyl-[acyl-carrier protein] + NADP+  (cytosol)
   Genes: fabG [WP_042495010_1] or DFQ06_RS04075 [WP_042498688_1] or DFQ06_RS00220 [WP_042499960_1] or WP_074938022.1

2. 3-hydroxyacyl-[acyl-carrier-protein] dehydratase (n-C4:0), EC 4.2.1.58
   (3R)-3-Hydroxyacyl-[acyl-carrier protein] → But-2-enoyl-[acyl-carrier protein] + H2O  (cytosol)

3. Enoyl-[acyl-carrier-protein] reductase (NADH) (n-C4:0), EC 2.3.1.-
   But-2-enoyl-[acyl-carrier protein] + H+ + NADH → Butyryl-ACP (n-C4:0ACP) + NAD+  (cytosol)
   Genes: WP_074935783.1 or WP_074939282.1

4. 3-oxoacyl-[acyl-carrier-protein] synthase (n-C6:0), EC 2.3.1.86
   Butyryl-ACP (n-C4:0ACP) + H+ + Malonyl-[acyl-carrier protein] → 3-Oxohexanoyl-[acyl-carrier protein] + Acyl carrier protein + CO2  (cytosol)
   Genes: DFQ06_RS10005 [WP_042502415_1] or fabF [WP_042504040_1]

5. 3-oxoacyl-[acyl-carrier-protein] reductase (n-C6:0), EC 2.3.1.86
   3-Oxohexanoyl-[acyl-carrier protein] + H+ + NADPH ⇌ (R)-3-Hydroxyhexanoyl-[acyl-carrier protein] + NADP+  (cytosol)
   Genes: fabG [WP_042495010_1] or DFQ06_RS04075 [WP_042498688_1] or DFQ06_RS00220 [WP_042499960_1] or WP_074938022.1

6. 3-hydroxyacyl-[acyl-carrier-protein] dehydratase (n-C6:0), EC 4.2.1.59
   (R)-3-Hydroxyhexanoyl-[acyl-carrier protein] → H2O + Trans-Hex-2-enoyl-[acyl-carrier protein]  (cytosol)

7. Enoyl-[acyl-carrier-protein] reductase (NADH) (n-C6:0), EC 2.3.1.-
   H+ + NADH + Trans-Hex-2-enoyl-[acyl-carrier protein] → Hexanoyl-ACP (n-C6:0ACP) + NAD+  (cytosol)
   Genes: WP_074935783.1 or WP_074939282.1

8. 3-oxoacyl-[acyl-carrier-protein] synthase (n-C8:0), EC 2.3.1.86
   H+ + Hexanoyl-ACP (n-C6:0ACP) + Malonyl-[acyl-carrier protein] → 3-Oxooctanoyl-[acyl-carrier protein] + Acyl carrier protein + CO2  (cytosol)
   Genes: DFQ06_RS10005 [WP_042502415_1] or fabF [WP_042504040_1]

9. 3-oxoacyl-[acyl-carrier-protein] reductase (n-C8:0), EC 2.3.1.86
   3-Oxooctanoyl-[acyl-carrier protein] + H+ + NADPH ⇌ (R)-3-Hydroxyoctanoyl-[acyl-carrier protein] + NADP+  (cytosol)
   Genes: fabG [WP_042495010_1] or DFQ06_RS04075 [WP_042498688_1] or DFQ06_RS00220 [WP_042499960_1] or WP_074938022.1

10. 3-hydroxyacyl-[acyl-carrier-protein] dehydratase (n-C8:0), EC 4.2.1.59
   (R)-3-Hydroxyoctanoyl-[acyl-carrier protein] → H2O + Trans-Oct-2-enoyl-[acyl-carrier protein]  (cytosol)

11. Enoyl-[acyl-carrier-protein] reductase (NADH) (n-C8:0), EC 2.3.1.-
   H+ + NADH + Trans-Oct-2-enoyl-[acyl-carrier protein] → NAD+ + Octanoyl-ACP (n-C8:0ACP)  (cytosol)
   Genes: WP_074935783.1 or WP_074939282.1

12. 3-oxoacyl-[acyl-carrier-protein] synthase (n-C10:0), EC 2.3.1.86
   H+ + Malonyl-[acyl-carrier protein] + Octanoyl-ACP (n-C8:0ACP) → 3-Oxodecanoyl-[acyl-carrier protein] + Acyl carrier protein + CO2  (cytosol)
   Genes: DFQ06_RS10005 [WP_042502415_1] or fabF [WP_042504040_1]

13. 3-oxoacyl-[acyl-carrier-protein] reductase (n-C10:0), EC 2.3.1.86
   3-Oxodecanoyl-[acyl-carrier protein] + H+ + NADPH ⇌ (R)-3-Hydroxydecanoyl-[acyl-carrier protein] + NADP+  (cytosol)
   Genes: fabG [WP_042495010_1] or DFQ06_RS04075 [WP_042498688_1] or DFQ06_RS00220 [WP_042499960_1] or WP_074938022.1

14. 3-hydroxyacyl-[acyl-carrier-protein] dehydratase (n-C10:0), EC 4.2.1.59
   (R)-3-Hydroxydecanoyl-[acyl-carrier protein] → H2O + Trans-Dec-2-enoyl-[acyl-carrier protein]  (cytosol)

15. Enoyl-[acyl-carrier-protein] reductase (NADH) (n-C10:0), EC 2.3.1.-
   H+ + NADH + Trans-Dec-2-enoyl-[acyl-carrier protein] → Decanoyl-ACP (n-C10:0ACP) + NAD+  (cytosol)
   Genes: WP_074935783.1 or WP_074939282.1

16. 3-oxoacyl-[acyl-carrier-protein] synthase (n-C12:0), EC 2.3.1.86
   Decanoyl-ACP (n-C10:0ACP) + H+ + Malonyl-[acyl-carrier protein] → 3-Oxododecanoyl-[acyl-carrier protein] + Acyl carrier protein + CO2  (cytosol)
   Genes: DFQ06_RS10005 [WP_042502415_1] or fabF [WP_042504040_1]

17. 3-oxoacyl-[acyl-carrier-protein] reductase (n-C12:0), EC 2.3.1.86
   3-Oxododecanoyl-[acyl-carrier protein] + H+ + NADPH ⇌ (R)-3-Hydroxydodecanoyl-[acyl-carrier protein] + NADP+  (cytosol)
   Genes: fabG [WP_042495010_1] or DFQ06_RS04075 [WP_042498688_1] or DFQ06_RS00220 [WP_042499960_1] or WP_074938022.1

18. 3-hydroxyacyl-[acyl-carrier-protein] dehydratase (n-C12:0), EC 4.2.1.59
   (R)-3-Hydroxydodecanoyl-[acyl-carrier protein] → H2O + Trans-Dodec-2-enoyl-[acyl-carrier protein]  (cytosol)

19. Enoyl-[acyl-carrier-protein] reductase (NADH) (n-C12:0), EC 2.3.1.-
   H+ + NADH + Trans-Dodec-2-enoyl-[acyl-carrier protein] → Dodecanoyl-ACP (n-C12:0ACP) + NAD+  (cytosol)
   Genes: WP_074935783.1 or WP_074939282.1

20. 3-oxoacyl-[acyl-carrier-protein] synthase (n-C14:0), EC 2.3.1.86
   Dodecanoyl-ACP (n-C12:0ACP) + H+ + Malonyl-[acyl-carrier protein] → 3-Oxotetradecanoyl-[acyl-carrier protein] + Acyl carrier protein + CO2  (cytosol)
   Genes: DFQ06_RS10005 [WP_042502415_1] or fabF [WP_042504040_1]

21. 3-oxoacyl-[acyl-carrier-protein] reductase (n-C14:0), EC 2.3.1.86
   3-Oxotetradecanoyl-[acyl-carrier protein] + H+ + NADPH ⇌ (R)-3-Hydroxytetradecanoyl-[acyl-carrier protein] + NADP+  (cytosol)
   Genes: fabG [WP_042495010_1] or DFQ06_RS04075 [WP_042498688_1] or DFQ06_RS00220 [WP_042499960_1] or WP_074938022.1

22. 3-hydroxyacyl-[acyl-carrier-protein] dehydratase (n-C14:0), EC 4.2.1.59
   (R)-3-Hydroxytetradecanoyl-[acyl-carrier protein] → H2O + Trans-Tetradec-2-enoyl-[acyl-carrier protein]  (cytosol)

23. Enoyl-[acyl-carrier-protein] reductase (NADH) (n-C14:0), EC 2.3.1.-
   H+ + NADH + Trans-Tetradec-2-enoyl-[acyl-carrier protein] → Myristoyl-ACP (n-C14:0ACP) + NAD+  (cytosol)
   Genes: WP_074935783.1 or WP_074939282.1

24. 3-oxoacyl-[acyl-carrier-protein] synthase (n-C16:0), EC 2.3.1.86
   H+ + Malonyl-[acyl-carrier protein] + Myristoyl-ACP (n-C14:0ACP) → 3-Oxohexadecanoyl-[acyl-carrier protein] + Acyl carrier protein + CO2  (cytosol)
   Genes: DFQ06_RS10005 [WP_042502415_1] or fabF [WP_042504040_1]

25. 3-oxoacyl-[acyl-carrier-protein] reductase (n-C16:0), EC 2.3.1.86
   3-Oxohexadecanoyl-[acyl-carrier protein] + H+ + NADPH ⇌ R-3-hydroxypalmitoyl-[acyl-carrier protein] + NADP+  (cytosol)
   Genes: fabG [WP_042495010_1] or DFQ06_RS04075 [WP_042498688_1] or DFQ06_RS00220 [WP_042499960_1] or WP_074938022.1

26. 3-hydroxyacyl-[acyl-carrier-protein] dehydratase (n-C16:0), EC 4.2.1.59
   R-3-hydroxypalmitoyl-[acyl-carrier protein] → H2O + Trans-Hexadec-2-enoyl-[acyl-carrier protein]  (cytosol)

27. Enoyl-[acyl-carrier-protein] reductase (NADH) (n-C16:0), EC 1.3.1.9
   H+ + NADH + Trans-Hexadec-2-enoyl-[acyl-carrier protein] → NAD+ + Palmitoyl-ACP (n-C16:0ACP)  (cytosol)
   Genes: WP_074935783.1 or WP_074939282.1

28. 3-oxoacyl-[acyl-carrier-protein] synthase (n-C18:0), EC 2.3.1.41
   H+ + Malonyl-[acyl-carrier protein] + Palmitoyl-ACP (n-C16:0ACP) → 3-Oxooctadecanoyl-[acyl-carrier protein] + Acyl carrier protein + CO2  (cytosol)
   Genes: DFQ06_RS10005 [WP_042502415_1] or fabF [WP_042504040_1]

29. 3-oxoacyl-[acyl-carrier-protein] reductase (n-C18:0), EC 1.1.1.100
   3-Oxooctadecanoyl-[acyl-carrier protein] + H+ + NADPH ⇌ (R)-3-Hydroxyoctadecanoyl-[acyl-carrier protein] + NADP+  (cytosol)
   Genes: fabG [WP_042495010_1] or DFQ06_RS04075 [WP_042498688_1] or DFQ06_RS00220 [WP_042499960_1] or WP_074938022.1

30. 3-hydroxyacyl-[acyl-carrier-protein] dehydratase (n-C18:0), EC 4.2.1.61
   (R)-3-Hydroxyoctadecanoyl-[acyl-carrier protein] → H2O + Trans-octadec-2-enoyl-[acyl-carrier protein]  (cytosol)

31. Enoyl-[acyl-carrier-protein] reductase (NADH) (n-C18:0), EC 1.3.1.9
   H+ + NADH + Trans-octadec-2-enoyl-[acyl-carrier protein] → NAD+ + Octadecanoyl-ACP (n-C18:0ACP)  (cytosol)
   Genes: WP_074935783.1 or WP_074939282.1

32. Enoyl-[acyl-carrier-protein] reductase (NADPH) (n-C18:0), EC 1.3.1.10
   H+ + NADPH + Trans-octadec-2-enoyl-[acyl-carrier protein] → NADP+ + Octadecanoyl-ACP (n-C18:0ACP)  (cytosol)
   Genes: WP_074939282.1

33. Acyl-[acyl-carrier-protein] synthetase  (n-C10:0), EC 6.2.1.20
   Acyl carrier protein + ATP + Decanoate (n-C10:0) → AMP + Decanoyl-ACP (n-C10:0ACP) + Diphosphate  (cytosol)

34. Fatty-acyl-ACP hydrolase, EC 3.1.2.21
   Decanoyl-ACP (n-C10:0ACP) + H2O → Acyl carrier protein + Decanoate (n-C10:0) + H+  (cytosol)
   Genes: WP_042499627.1

35. Acyl-[acyl-carrier-protein] synthetase  (n-C8:0), EC 6.2.1.
   Acyl carrier protein + ATP + Octanoate (n-C8:0) → AMP + Octanoyl-ACP (n-C8:0ACP) + Diphosphate  (cytosol)

36. Fatty-acyl-ACP hydrolase, EC 3.1.2.21
   H2O + Octanoyl-ACP (n-C8:0ACP) → Acyl carrier protein + H+ + Octanoate (n-C8:0)  (cytosol)
   Genes: WP_042499627.1

37. Fatty-acyl-ACP hydrolase, EC 3.1.2.14
   H2O + Palmitoyl-ACP (n-C16:0ACP) → Acyl carrier protein + H+ + Hexadecanoate (n-C16:0)  (cytosol)
   Genes: WP_042499627.1

38. Enoyl-[acyl-carrier-protein] reductase (NADPH) (n-C16:0), EC 1.3.1.10
   H+ + NADPH + Trans-Hexadec-2-enoyl-[acyl-carrier protein] → NADP+ + Palmitoyl-ACP (n-C16:0ACP)  (cytosol)
   Genes: WP_074939282.1

39. Fatty-acyl-ACP hydrolase, EC 3.1.2.14
   H2O + Myristoyl-ACP (n-C14:0ACP) → Acyl carrier protein + H+ + Tetradecanoate (n-C14:0)  (cytosol)
   Genes: WP_042499627.1

40. Enoyl-[acyl-carrier-protein] reductase (NADPH) (n-C14:0), EC 2.3.1.86
   H+ + NADPH + Trans-Tetradec-2-enoyl-[acyl-carrier protein] → Myristoyl-ACP (n-C14:0ACP) + NADP+  (cytosol)
   Genes: WP_074939282.1

41. Enoyl-[acyl-carrier-protein] reductase (NADPH) (n-C12:0), EC 2.3.1.86
   H+ + NADPH + Trans-Dodec-2-enoyl-[acyl-carrier protein] → Dodecanoyl-ACP (n-C12:0ACP) + NADP+  (cytosol)
   Genes: WP_074939282.1

42. Enoyl-[acyl-carrier-protein] reductase (NADPH) (n-C10:0), EC 2.3.1.86
   H+ + NADPH + Trans-Dec-2-enoyl-[acyl-carrier protein] → Decanoyl-ACP (n-C10:0ACP) + NADP+  (cytosol)
   Genes: WP_074939282.1

43. Trans-2-decenoyl-ACP isomerase
   Trans-Dec-2-enoyl-[acyl-carrier protein] ⇌ Cis-dec-3-enoyl-[acyl-carrier protein] (n-C10:1)  (cytosol)

44. 3-oxoacyl-[acyl-carrier-protein] synthase (n-C12:1), EC 2.3.1.41
   Cis-dec-3-enoyl-[acyl-carrier protein] (n-C10:1) + H+ + Malonyl-[acyl-carrier protein] → 3-oxo-cis-dodec-5-enoyl-[acyl-carrier protein] + Acyl carrier protein + CO2  (cytosol)
   Genes: DFQ06_RS10005 [WP_042502415_1] or fabF [WP_042504040_1]

45. 3-oxoacyl-[acyl-carrier-protein] reductase (n-C12:1), EC 1.1.1.100
   3-oxo-cis-dodec-5-enoyl-[acyl-carrier protein] + H+ + NADPH → (R)-3-hydroxy-cis-dodec-5-enoyl-[acyl-carrier protein] + NADP+  (cytosol)
   Genes: fabG [WP_042495010_1] or DFQ06_RS04075 [WP_042498688_1] or DFQ06_RS00220 [WP_042499960_1] or WP_074938022.1

46. 3-hydroxyacyl-[acyl-carrier-protein] dehydratase (n-C12:1), EC 4.2.1.61
   (R)-3-hydroxy-cis-dodec-5-enoyl-[acyl-carrier protein] → H2O + Trans-3-cis-5-dodecenoyl-[acyl-carrier protein]  (cytosol)

47. Enoyl-[acyl-carrier-protein] reductase (NADH) (n-C12:1), EC 1.3.1.9
   H+ + NADH + Trans-3-cis-5-dodecenoyl-[acyl-carrier protein] → Cis-dodec-5-enoyl-[acyl-carrier protein] (n-C12:1) + NAD+  (cytosol)
   Genes: WP_074935783.1 or WP_074939282.1

48. 3-oxoacyl-[acyl-carrier-protein] synthase (n-C14:1), EC 2.3.1.41
   Cis-dodec-5-enoyl-[acyl-carrier protein] (n-C12:1) + H+ + Malonyl-[acyl-carrier protein] → 3-oxo-cis-myristol-7-eoyl-[acyl-carrier protein] + Acyl carrier protein + CO2  (cytosol)
   Genes: DFQ06_RS10005 [WP_042502415_1] or fabF [WP_042504040_1]

49. 3-oxoacyl-[acyl-carrier-protein] reductase (n-C14:1), EC 1.1.1.100
   3-oxo-cis-myristol-7-eoyl-[acyl-carrier protein] + H+ + NADPH → (R)-3-hydroxy-cis-myristol-7-eoyl-[acyl-carrier protein] + NADP+  (cytosol)
   Genes: fabG [WP_042495010_1] or DFQ06_RS04075 [WP_042498688_1] or DFQ06_RS00220 [WP_042499960_1] or WP_074938022.1

50. 3-hydroxyacyl-[acyl-carrier-protein] dehydratase (n-C14:1), EC 4.2.1.61
   (R)-3-hydroxy-cis-myristol-7-eoyl-[acyl-carrier protein] → H2O + Trans-3-cis-7-myristoleoyl-[acyl-carrier protein]  (cytosol)

51. Enoyl-[acyl-carrier-protein] reductase (NADH) (n-C14:1), EC 1.3.1.9
   H+ + NADH + Trans-3-cis-7-myristoleoyl-[acyl-carrier protein] → NAD+ + Cis-tetradec-7-enoyl-[acyl-carrier protein] (n-C14:1)  (cytosol)
   Genes: WP_074935783.1 or WP_074939282.1

52. 3-oxoacyl-[acyl-carrier-protein] synthase (n-C16:1), EC 2.3.1.41
   H+ + Malonyl-[acyl-carrier protein] + Cis-tetradec-7-enoyl-[acyl-carrier protein] (n-C14:1) → 3-oxo-cis-palm-9-eoyl-[acyl-carrier protein] + Acyl carrier protein + CO2  (cytosol)
   Genes: DFQ06_RS10005 [WP_042502415_1] or fabF [WP_042504040_1]

53. 3-oxoacyl-[acyl-carrier-protein] reductase (n-C16:1), EC 1.1.1.100
   3-oxo-cis-palm-9-eoyl-[acyl-carrier protein] + H+ + NADPH → (R)-3-hydroxy-cis-palm-9-eoyl-[acyl-carrier protein] + NADP+  (cytosol)
   Genes: fabG [WP_042495010_1] or DFQ06_RS04075 [WP_042498688_1] or DFQ06_RS00220 [WP_042499960_1] or WP_074938022.1

54. 3-hydroxyacyl-[acyl-carrier-protein] dehydratase (n-C16:1), EC 4.2.1.61
   (R)-3-hydroxy-cis-palm-9-eoyl-[acyl-carrier protein] → H2O + Trans-3-cis-9-palmitoleoyl-[acyl-carrier protein]  (cytosol)

55. Enoyl-[acyl-carrier-protein] reductase (NADH) (n-C16:1), EC 1.3.1.9
   H+ + NADH + Trans-3-cis-9-palmitoleoyl-[acyl-carrier protein] → Cis-hexadec-9-enoyl-[acyl-carrier protein] (n-C16:1) + NAD+  (cytosol)
   Genes: WP_074935783.1 or WP_074939282.1

56. 3-oxoacyl-[acyl-carrier-protein] synthase (n-C18:1), EC 2.3.1.179
   H+ + Cis-hexadec-9-enoyl-[acyl-carrier protein] (n-C16:1) + Malonyl-[acyl-carrier protein] → 3-oxo-cis-vacc-11-enoyl-[acyl-carrier protein] + Acyl carrier protein + CO2  (cytosol)
   Genes: DFQ06_RS10005 [WP_042502415_1] or fabF [WP_042504040_1]

57. 3-oxoacyl-[acyl-carrier-protein] reductase (n-C18:1), EC 1.1.1.100
   3-oxo-cis-vacc-11-enoyl-[acyl-carrier protein] + H+ + NADPH → (R)-3-hydroxy-cis-vacc-11-enoyl-[acyl-carrier protein] + NADP+  (cytosol)
   Genes: fabG [WP_042495010_1] or DFQ06_RS04075 [WP_042498688_1] or DFQ06_RS00220 [WP_042499960_1] or WP_074938022.1

58. 3-hydroxyacyl-[acyl-carrier-protein] dehydratase (n-C18:1), EC 4.2.1.61
   (R)-3-hydroxy-cis-vacc-11-enoyl-[acyl-carrier protein] → H2O + Trans-3-cis-11-vacceoyl-[acyl-carrier protein]  (cytosol)

59. Enoyl-[acyl-carrier-protein] reductase (NADH) (n-C18:1), EC 1.3.1.9
   H+ + NADH + Trans-3-cis-11-vacceoyl-[acyl-carrier protein] → NAD+ + Cis-octadec-11-enoyl-[acyl-carrier protein] (n-C18:1)  (cytosol)
   Genes: WP_074935783.1 or WP_074939282.1

60. Enoyl-[acyl-carrier-protein] reductase (NADPH) (n-C18:1), EC 1.3.1.10
   H+ + NADPH + Trans-3-cis-11-vacceoyl-[acyl-carrier protein] → NADP+ + Cis-octadec-11-enoyl-[acyl-carrier protein] (n-C18:1)  (cytosol)
   Genes: WP_074939282.1

61. Fatty-acyl-ACP hydrolase, EC 3.1.2.14
   H2O + Cis-hexadec-9-enoyl-[acyl-carrier protein] (n-C16:1) → Acyl carrier protein + H+ + Hexadecenoate (n-C16:1)  (cytosol)
   Genes: WP_042499627.1

62. Enoyl-[acyl-carrier-protein] reductase (NADPH) (n-C16:1), EC 1.3.1.10
   H+ + NADPH + Trans-3-cis-9-palmitoleoyl-[acyl-carrier protein] → Cis-hexadec-9-enoyl-[acyl-carrier protein] (n-C16:1) + NADP+  (cytosol)
   Genes: WP_074939282.1

63. Fatty-acyl-ACP hydrolase, EC 3.1.2.14
   H2O + Cis-tetradec-7-enoyl-[acyl-carrier protein] (n-C14:1) → Acyl carrier protein + H+ + Tetradecenoate (n-C14:1)  (cytosol)
   Genes: WP_042499627.1

64. Enoyl-[acyl-carrier-protein] reductase (NADPH) (n-C14:1), EC 1.3.1.10
   H+ + NADPH + Trans-3-cis-7-myristoleoyl-[acyl-carrier protein] → NADP+ + Cis-tetradec-7-enoyl-[acyl-carrier protein] (n-C14:1)  (cytosol)
   Genes: WP_074939282.1

65. Enoyl-[acyl-carrier-protein] reductase (NADPH) (n-C12:1), EC 1.3.1.10
   H+ + NADPH + Trans-3-cis-5-dodecenoyl-[acyl-carrier protein] → Cis-dodec-5-enoyl-[acyl-carrier protein] (n-C12:1) + NADP+  (cytosol)
   Genes: WP_074939282.1

66. Enoyl-[acyl-carrier-protein] reductase (NADPH) (n-C8:0), EC 2.3.1.86
   H+ + NADPH + Trans-Oct-2-enoyl-[acyl-carrier protein] → NADP+ + Octanoyl-ACP (n-C8:0ACP)  (cytosol)
   Genes: WP_074939282.1

67. Enoyl-[acyl-carrier-protein] reductase (NADPH) (n-C6:0), EC 2.3.1.86
   H+ + NADPH + Trans-Hex-2-enoyl-[acyl-carrier protein] → Hexanoyl-ACP (n-C6:0ACP) + NADP+  (cytosol)
   Genes: WP_074939282.1

68. Enoyl-[acyl-carrier-protein] reductase (NADPH) (n-C4:0), EC 2.3.1.86
   But-2-enoyl-[acyl-carrier protein] + H+ + NADPH → Butyryl-ACP (n-C4:0ACP) + NADP+  (cytosol)
   Genes: WP_074939282.1

69. D-alanine-D-alanine ligase (reversible), EC 6.3.2.4
   2 D-Alanine + ATP ⇌ ADP + D-Alanyl-D-alanine + H+ + Phosphate  (cytosol)
   Genes: WP_074940078.1

70. UDP-N-acetylmuramoyl-L-alanyl-D-glutamyl-meso-2,6-diaminopimeloyl-D-alanyl-D-alanine synthetase, EC 6.3.2.10
   D-Alanyl-D-alanine + ATP + UDP-N-acetylmuramoyl-L-alanyl-D-gamma-glutamyl-meso-2,6-diaminopimelate → ADP + H+ + Phosphate + UDP-N-acetylmuramoyl-L-alanyl-D-glutamyl-meso-2,6-diaminopimeloyl-D-alanyl-D-alanine  (cytosol)
   Genes: WP_074939081.1

71. Phospho-N-acetylmuramoyl-pentapeptide-transferase (meso-2,6-diaminopimelate), EC 2.7.8.13
   Undecaprenyl phosphate + UDP-N-acetylmuramoyl-L-alanyl-D-glutamyl-meso-2,6-diaminopimeloyl-D-alanyl-D-alanine → Undecaprenyl-diphospho-N-acetylmuramoyl-L-alanyl-D-glutamyl-meso-2,6-diaminopimeloyl-D-alanyl-D-alanine + UMP  (cytosol)
   Genes: WP_074938901.1

72. UDP-N-acetylglucosamine-N-acetylmuramyl-(pentapeptide)pyrophosphoryl-undecaprenol N-acetylglucosamine transferase, EC 2.4.1.227
   UDP-N-acetyl-D-glucosamine + Undecaprenyl-diphospho-N-acetylmuramoyl-L-alanyl-D-glutamyl-meso-2,6-diaminopimeloyl-D-alanyl-D-alanine → H+ + Undecaprenyl-diphospho-N-acetylmuramoyl-(N-acetylglucosamine)-L-ala-D-glu-meso-2,6-diaminopimeloyl-D-ala-D-ala + UDP  (cytosol)
   Genes: WP_074938905.1

73. Fatty-acid-CoA thioesterase (hexadecanoate), EC 3.1.2.22
   H2O + Palmitoyl-CoA (n-C16:0CoA) → CoA + H+ + Hexadecanoate (n-C16:0)  (cytosol)
   Genes: DFQ06_RS10045 [WP_074936743_1]

74. Fatty-acid-CoA ligase (dodecanoate transport via vectoral Co-A coupling)
   ATP [cytosol] + CoA [cytosol] + Dodecanoate (n-C12:0) [periplasm] + H+ [periplasm] → AMP [cytosol] + Dodecanoyl-CoA (n-C12:0CoA) [cytosol] + H+ [cytosol] + Diphosphate [cytosol]

75. Fatty-acid-CoA ligase (tetradecanoate transport via vectoral Co-A coupling)
   ATP [cytosol] + CoA [cytosol] + H+ [periplasm] + Tetradecanoate (n-C14:0) [periplasm] → AMP [cytosol] + H+ [cytosol] + Diphosphate [cytosol] + Tetradecanoyl-CoA (n-C14:0CoA) [cytosol]

76. Fatty-acid-CoA thioesterase (tetradecanoate), EC 3.1.2.2
   H2O + Tetradecanoyl-CoA (n-C14:0CoA) → CoA + H+ + Tetradecanoate (n-C14:0)  (cytosol)
   Genes: DFQ06_RS10045 [WP_074936743_1]

77. Fatty-acid-CoA ligase (tetradecenoate transport via vectoral Co-A coupling)
   ATP [cytosol] + CoA [cytosol] + H+ [periplasm] + Tetradecenoate (n-C14:1) [periplasm] → AMP [cytosol] + H+ [cytosol] + Diphosphate [cytosol] + Tetradecenoyl-CoA (n-C14:1CoA) [cytosol]

78. Fatty-acid-CoA ligase (hexadecenoate transport via vectoral Co-A coupling)
   ATP [cytosol] + CoA [cytosol] + H+ [periplasm] + Hexadecenoate (n-C16:1) [periplasm] → AMP [cytosol] + H+ [cytosol] + Hexadecenoyl-CoA (n-C16:1CoA) [cytosol] + Diphosphate [cytosol]

79. Fatty-acid-CoA thioesterase (hexadecenoate)
   H2O + Hexadecenoyl-CoA (n-C16:1CoA) → CoA + H+ + Hexadecenoate (n-C16:1)  (cytosol)
   Genes: DFQ06_RS10045 [WP_074936743_1]

80. Fatty-acid-CoA ligase (octadecanoate transport via vectoral Co-A coupling)
   ATP [cytosol] + CoA [cytosol] + H+ [periplasm] + Octadecanoate (n-C18:0) [periplasm] → AMP [cytosol] + H+ [cytosol] + Diphosphate [cytosol] + Stearoyl-CoA (n-C18:0CoA) [cytosol]

81. Fatty-acid-CoA ligase (octadecenoate transport via vectoral Co-A coupling)
   ATP [cytosol] + CoA [cytosol] + H+ [periplasm] + Octadecenoate (n-C18:1) [periplasm] → AMP [cytosol] + H+ [cytosol] + Octadecenoyl-CoA (n-C18:1CoA) [cytosol] + Diphosphate [cytosol]

82. Glucosamine-1-phosphate N-acetyltransferase, EC 2.3.1.157
   Acetyl-CoA + D-Glucosamine 1-phosphate → N-Acetyl-D-glucosamine 1-phosphate + CoA + H+  (cytosol)
   Genes: WP_074936517.1

83. UDP-N-acetylglucosamine diphosphorylase, EC 2.7.7.23
   N-Acetyl-D-glucosamine 1-phosphate + H+ + UTP → Diphosphate + UDP-N-acetyl-D-glucosamine  (cytosol)
   Genes: WP_074936517.1

84. UDP-N-acetylglucosamine 1-carboxyvinyltransferase, EC 2.5.1.7
   Phosphoenolpyruvate + UDP-N-acetyl-D-glucosamine → Phosphate + UDP-N-acetyl-3-O-(1-carboxyvinyl)-D-glucosamine  (cytosol)
   Genes: WP_074935364.1

85. UDP-N-acetylenolpyruvoylglucosamine reductase, EC 1.3.1.98
   H+ + NADPH + UDP-N-acetyl-3-O-(1-carboxyvinyl)-D-glucosamine → NADP+ + UDP-N-acetylmuramate  (cytosol)
   Genes: murB [WP_042499886_1]

86. UDP-N-acetylmuramoyl-L-alanine synthetase, EC 6.3.2.8
   L-Alanine + ATP + UDP-N-acetylmuramate → ADP + H+ + Phosphate + UDP-N-acetylmuramoyl-L-alanine  (cytosol)
   Genes: WP_074938907.1

87. UDP-N-acetylmuramoyl-L-alanyl-D-glutamate synthetase, EC 6.3.2.9
   ATP + D-Glutamate + UDP-N-acetylmuramoyl-L-alanine → ADP + H+ + Phosphate + UDP-N-acetylmuramoyl-L-alanyl-D-glutamate  (cytosol)
   Genes: murD [WP_074938903_1]

88. UDP-N-acetylmuramoyl-L-alanyl-D-glutamyl-meso-2,6-diaminopimelate synthetase, EC 6.3.2.13
   Meso-2,6-Diaminoheptanedioate + ATP + UDP-N-acetylmuramoyl-L-alanyl-D-glutamate → ADP + H+ + Phosphate + UDP-N-acetylmuramoyl-L-alanyl-D-gamma-glutamyl-meso-2,6-diaminopimelate  (cytosol)
   Genes: WP_074938899.1

89. Alpha-D-glucose cytidylyltransferase, EC 2.7.7.33
   CTP + D-Glucose 1-phosphate + H+ ⇌ Diphosphate + CDP-glucose  (cytosol)

90. CDP glucose 4 6 dehydratase, EC 4.2.1.45
   CDP-glucose → H2O + CDP-4-dehydro-6-deoxy-D-glucose  (cytosol)

91. CDP 4 dehydro 6 deoxyglucose reductase
   H+ + NADH + CDP-4-dehydro-6-deoxy-D-glucose → H2O + NAD+ + CDP-4-dehydro-3-6-dideoxy-D-glucose  (cytosol)

92. CDP abequose synthase
   H+ + NADH + CDP-4-dehydro-3-6-dideoxy-D-glucose → NAD+ + CDP-abequose  (cytosol)

93. Glucose-1-phosphate thymidylyltransferase, EC 2.7.7.24
   DTTP + D-Glucose 1-phosphate + H+ → DTDPglucose + Diphosphate  (cytosol)
   Genes: WP_042503268.1 or WP_074936531.1

94. DTDPglucose 4,6-dehydratase, EC 4.2.1.46
   DTDPglucose → DTDP-4-dehydro-6-deoxy-D-glucose + H2O  (cytosol)
   Genes: WP_074936533.1 or WP_074938318.1

95. DTDP-4-dehydrorhamnose 3,5-epimerase, EC 5.1.3.13
   DTDP-4-dehydro-6-deoxy-D-glucose → DTDP-4-dehydro-6-deoxy-L-mannose  (cytosol)
   Genes: WP_074936529.1

96. DTDP-4-dehydrorhamnose reductase, EC 1.1.1.133
   DTDP-4-dehydro-6-deoxy-L-mannose + H+ + NADPH → DTDP-L-rhamnose + NADP+  (cytosol)
   Genes: WP_074936527.1

97. UTP-glucose-1-phosphate uridylyltransferase (irreversible), EC 2.7.7.9
   D-Glucose 1-phosphate + H+ + UTP → Diphosphate + UDPglucose  (cytosol)
   Genes: DFQ06_RS11135 [WP_042504082_1]

98. UDPglucose 6-dehydrogenase, EC 1.1.1.22
   H2O + 2 NAD+ + UDPglucose → 3 H+ + 2 NADH + UDP-D-glucuronate  (cytosol)
   Genes: WP_074938518.1

99. Glutamine-fructose-6-phosphate transaminase, EC 2.6.1.16
   D-Fructose 6-phosphate + L-Glutamine → D-Glucosamine 6-phosphate + L-Glutamate  (cytosol)
   Genes: WP_042503992.1

100. Phosphoglucosamine mutase, EC 5.4.2.10
   D-Glucosamine 1-phosphate ⇌ D-Glucosamine 6-phosphate  (cytosol)

101. Glutamate racemase, EC 5.1.1.3
   D-Glutamate ⇌ L-Glutamate  (cytosol)
   Genes: WP_074938795.1

102. O-antigen Acetyl-Transferase
   Acetyl-CoA + Undecaprenyl diphosphate galactose-rhamnose-mannose-abequose → CoA + Undecaprenyl diphosphate galactose-rhamnose-mannose-abequose-acetyl  (cytosol)

103. Undecaprenyl-diphosphatase
   H2O + Undecaprenyl diphosphate → H+ + Phosphate + Undecaprenyl phosphate  (cytosol)
   Genes: DFQ06_RS12225 [WP_042504692_1]

104. Undecaprenyl-diphosphatase (periplasm)
   H2O + Undecaprenyl diphosphate → H+ + Phosphate + Undecaprenyl phosphate  (extracellular space)
   Genes: DFQ06_RS12225 [WP_042504692_1]

105. GDP-mannose phyrophosphatase, EC 3.6.1.21
   GDP-D-mannose + H2O → GMP + 2 H+ + D-Mannose 1-phosphate  (cytosol)
   Genes: WP_074936395.1

106. Mannose-1-phosphate guanylyltransferase (GDP), EC 2.7.7.22
   GDP + H+ + D-Mannose 1-phosphate → GDP-D-mannose + Phosphate  (cytosol)
   Genes: DFQ06_RS07655 [WP_042497264_1] or WP_074936517.1

Genes: fabG, DFQ06_RS04075, DFQ06_RS00220, WP_074938022.1, DFQ06_RS10005, fabF, WP_074940078.1, WP_074935783.1, WP_074939282.1, WP_042499627.1, DFQ06_RS10045, WP_074936517.1, WP_042503268.1, WP_074936531.1, DFQ06_RS11135, WP_074936395.1, WP_042503992.1, WP_074938795.1, DFQ06_RS07655, WP_074938901.1, WP_074936529.1, WP_074936527.1, WP_074936533.1, WP_074938318.1, WP_074938899.1, WP_074935364.1, WP_074938905.1, murD, WP_074938907.1, murB, DFQ06_RS12225, WP_074938518.1, WP_074939081.1